Organism: Homo sapiens
Evidence: text mining, prediction, high-throughput screens or automatic expansion of pathway diagrams; not curated as such by hand

Text-mined or predicted regulation:
- CDK1 (Cyclin-dependent kinase 1) acts on [this gene product] [NetworKIN; PMID 17570479]
- GSK3B (Glycogen synthase kinase-3 beta) acts on [this gene product] [NetworKIN; PMID 17570479]
- MAPK14 (Mitogen-activated protein kinase 14) acts on [this gene product] [NetworKIN; PMID 17570479]
- MYC (Myc proto-oncogene protein) induces transcription of [this gene product] [ExTRI; PMID 10380878, 18348166, 21447800]
- SMARCA1 (SWI/SNF-related matrix-associated actin-dependent regulator of chromatin subfamily A member 1) induces transcription of [this gene product] [ExTRI; PMID 22544318]
- ZBTB17 (Zinc finger and BTB domain-containing protein 17) induces transcription of [this gene product] [ExTRI; PMID 21447800]
- ZNF354C (Zinc finger protein 354C) induces transcription of [this gene product] [ExTRI; PMID 21447800]
- Transcription factors without a cited paper, each regulates transcription of [this gene product]: BHLHE22, BHLHE40, CTCFL, E2F6, EBF1, EPAS1, ERG, FLI1, GATA6, HSF1, KDM5B, KLF9, MAZ, MYCN, MYOD1, NR1H2, NR2F1, PRDM14, RARA, SREBF1, TCF3, TERF2, TFAP4, TWIST1, USF1, ZEB1, ZNF165 [ReMap, DoRothEA confidence D]; CEBPA, CTCF, E2F4, EGR1, ESR1, ETS1, FOS, FOXA1, HNF4A, SPI1, TAL1, TFAP2C [PAZAR, DoRothEA confidence D]; EP300, HDAC2, NANOG, POU5F1, REST [ENCODE-distal]; LYL1 [ARACNe-GTEx, ReMap, DoRothEA confidence C]; MAX, TCF12 [ENCODE-distal, ReMap, DoRothEA confidence D]; STAT1, ZNF263 [PAZAR, ReMap, DoRothEA confidence B]
- Phosphorylation at Ser296 by GSK3B [KEA; PMID 17570479]; MAPK14 [KEA; PMID 17570479]
- Phosphorylation at Ser298 by CDK1 [KEA; PMID 17570479]; GSK3B [KEA; PMID 17570479]
- Phosphorylation at Ser303 by CDK1 [KEA; PMID 17570479]; GSK3B [KEA; PMID 17570479]; MAPK14 [KEA; PMID 17570479]
- Phosphorylation at Ser304 by CDK2 [KEA; PMID 17570479]; GSK3B [KEA; PMID 17570479]; MAPK14 [KEA; PMID 17570479]

Target: BIN1
Identifier: O00499
Protein name: Myc box-dependent-interacting protein 1